A KEGG organism pathway
Organism: Francisella tularensis subsp. novicida U112 (Prokaryotes > Bacteria > other Gammaproteobacteria > Francisella)
Projected from a reference pathway through KEGG orthologs, so not all of it need apply to this organism.

Reactions
Succinate + Quinone => Fumarate + Hydroquinone. Quinone + Succinate <=> Hydroquinone + Fumarate (R02164, EC 1.3.5.1). Catalysed by succinate dehydrogenase flavoprotein subunit: sdhA (AW25_352); succinate dehydrogenase iron-sulfur subunit: AW25_353; succinate dehydrogenase cytochrome b subunit: sdhC (AW25_350); succinate dehydrogenase membrane anchor subunit: sdhD (AW25_351).
Ubiquinone + NADH + H+ => Ubiquinol + NAD+. Ubiquinone + NADH + H+ + 4 H+ <=> Ubiquinol + NAD+ + 4 H+ (R11945, EC 7.1.1.2). Catalysed by NADH-quinone oxidoreductase subunit A: AW25_308; NADH-quinone oxidoreductase subunit B: AW25_309; NADH-quinone oxidoreductase subunit C: nuoC (AW25_310); NADH-quinone oxidoreductase subunit D: nuoD (AW25_311); NADH-quinone oxidoreductase subunit E: nuoE (AW25_312); NADH-quinone oxidoreductase subunit F: nuoF (AW25_313); NADH-quinone oxidoreductase subunit G: nuoG (AW25_314); NADH-quinone oxidoreductase subunit H: AW25_315; NADH-quinone oxidoreductase subunit I: AW25_316; NADH-quinone oxidoreductase subunit J: AW25_317; NADH-quinone oxidoreductase subunit K: AW25_318; NADH-quinone oxidoreductase subunit L: AW25_319; NADH-quinone oxidoreductase subunit M: AW25_320; NADH-quinone oxidoreductase subunit N: AW25_321.

Other genes on the map
AW25_1106: pyridine nucleotide-disulfide oxidoreductase family protein [K03885; EC 1.6.5.9]
cyoE (AW25_1847): protoheme IX farnesyltransferase [K02257; EC 2.5.1.141]
cyoD (AW25_1848): cytochrome o ubiquinol oxidase subunit IV [K02300]
cyoB (AW25_1): cytochrome o ubiquinol oxidase, subunit I [K02298; EC 7.1.1.3]
cyoA (AW25_2): ubiquinol oxidase, subunit II [K02297; EC 7.1.1.3]
AW25_371: bacterial Cytochrome Ubiquinol Oxidase family protein [K00425; EC 7.1.1.7]
AW25_6: bacterial Cytochrome Ubiquinol Oxidase family protein [K00425; EC 7.1.1.7]
AW25_370: cytochrome oxidase subunit II family protein [K00426; EC 7.1.1.7]
cydB (AW25_7): cytochrome d ubiquinol oxidase, subunit II [K00426; EC 7.1.1.7]
atpA (AW25_340): ATP synthase F1, alpha subunit [K02111; EC 7.1.2.2, 7.2.2.1]
atpD (AW25_342): ATP synthase F1, beta subunit [K02112; EC 7.1.2.2, 7.2.2.1]
atpG (AW25_341): ATP synthase F1, gamma subunit [K02115]
atpH (AW25_339): ATP synthase F1, delta subunit [K02113]
atpC (AW25_343): ATP synthase F1, epsilon subunit [K02114]
atpB (AW25_336): ATP synthase F0, A subunit [K02108]
atpF (AW25_338): ATP synthase F0, B subunit [K02109]
atpE (AW25_337): ATP synthase F0, C subunit [K02110]
ppa (AW25_1112): inorganic pyrophosphatase [K01507; EC 3.6.1.1]
ppk2 (AW25_529): polyphosphate kinase 2 [K22468; EC 2.7.4.34]

The pathway described above: Oxidative phosphorylation - Francisella tularensis subsp. novicida U112
KEGG pathway ftx00190
Class: Metabolism > Energy metabolism

Modules complete in this genome
NADH:quinone oxidoreductase, prokaryotes (M00144)
Succinate dehydrogenase, prokaryotes (M00149)
F-type ATPase, prokaryotes and chloroplasts (M00157)
